Organism: Gordonia oryzae. Proteins placed by automatic annotation (unreviewed entries).

Member: tRNA-guanosine(34) preQ1 transglycosylase (EC 2.4.2.29). Genes: tgt (EF294_15625, A0A3N4G7A8)
  7-aminomethyl-7-carbaguanine + guanosine(34) in tRNA = 7-aminomethyl-7-carbaguanosine(34) in tRNA + guanine [RHEA:24104]

Pathway: tRNA-queuosine biosynthesis (trna modification) in Gordonia oryzae.
